Pathway: Pyrimidine metabolism - Lacipirellula limnantheis
KEGG pathway llh00240
Organism: Lacipirellula limnantheis (Prokaryotes > Bacteria > Planctomycetota > Lacipirellula)
Derived from the reference map by orthology, which does not show that the pathway is active here.
Class: Metabolism > Nucleotide metabolism

[Pyrimidine ribonucleotide biosynthesis, UMP => UDP/UTP,CDP/CTP (module M00052, complete in this genome)]
1. UMP <=> UDP. ATP + UMP <=> ADP + UDP (R00158, EC 2.7.4.22). Catalysed by uridylate kinase: pyrH (I41_12900).
2. UDP <=> UTP. ATP + UDP <=> ADP + UTP (R00156, EC 2.7.4.6). Catalysed by nucleoside-diphosphate kinase: ndk (I41_29850).
3. UTP => CTP. ATP + UTP + Ammonia <=> ADP + Orthophosphate + CTP (R00571, EC 6.3.4.2). Catalysed by CTP synthase: pyrG (I41_17390). Alternatively: ATP + UTP + L-Glutamine + H2O <=> ADP + Orthophosphate + CTP + L-Glutamate (R00573, EC 6.3.4.2). Catalysed by CTP synthase: pyrG.
4. CTP <=> CDP. ATP + CDP <=> ADP + CTP (R00570, EC 2.7.4.6). Catalysed by nucleoside-diphosphate kinase: ndk.

[Pyrimidine degradation, uracil => beta-alanine, thymine => 3-aminoisobutanoate (module M00046, partly present)]
1. Uracil <=> 5,6-Dihydrouracil. 5,6-Dihydrouracil + NAD+ <=> Uracil + NADH + H+ (R00977, EC 1.3.1.1). Catalysed by dihydropyrimidine dehydrogenase (NAD+) subunit PreA: preA (I41_18820).
2. 5,6-Dihydrouracil <=> 3-Ureidopropionate. 5,6-Dihydrouracil + H2O <=> 3-Ureidopropionate (R02269, EC 3.5.2.2). Catalysed by dihydropyrimidinase: I41_17850.
3. 3-Ureidopropionate => beta-Alanine. 3-Ureidopropionate + H2O <=> beta-Alanine + CO2 + Ammonia (R00905, EC 3.5.1.6). Catalysed by beta-ureidopropionase: I41_18780, amiE (I41_23090); beta-ureidopropionase / N-carbamoyl-L-amino-acid hydrolase: I41_18930, amaB_2 (I41_49480).
4. New starting compound: Thymine <=> (R)-5,6-Dihydrothymine. (R)-5,6-Dihydrothymine + NAD+ <=> Thymine + NADH + H+ (R11026, EC 1.3.1.1). Catalysed by dihydropyrimidine dehydrogenase (NAD+) subunit PreA: preA.
5. (R)-5,6-Dihydrothymine <=> (R)-3-Ureidoisobutyrate. (R)-5,6-Dihydrothymine + H2O <=> (R)-3-Ureidoisobutyrate (R03055, EC 3.5.2.2). Catalysed by dihydropyrimidinase: I41_17850.
6. (R)-3-Ureidoisobutyrate => (R)-3-Amino-2-methylpropanoate. (R)-3-Ureidoisobutyrate + H2O <=> (R)-3-Amino-2-methylpropanoate + CO2 + Ammonia (R04666, EC 3.5.1.6). Catalysed by beta-ureidopropionase: I41_18780, amiE; beta-ureidopropionase / N-carbamoyl-L-amino-acid hydrolase: I41_18930, amaB_2.

[De novo pyrimidine biosynthesis, glutamine (+ PRPP) => UMP (module M00051, partly present)]
1. L-Glutamine => Carbamoyl phosphate. 2 ATP + L-Glutamine + HCO3- + H2O <=> 2 ADP + Orthophosphate + L-Glutamate + Carbamoyl phosphate (R00575, EC 6.3.5.5). Catalysed by carbamoyl-phosphate synthase large subunit: carB (I41_55390); carbamoyl-phosphate synthase small subunit: carA (I41_13000).
2. Carbamoyl phosphate => N-Carbamoyl-L-aspartate. Carbamoyl phosphate + L-Aspartate <=> Orthophosphate + N-Carbamoyl-L-aspartate (R01397, EC 2.1.3.2). Catalysed by aspartate carbamoyltransferase catalytic subunit: pyrB (I41_34970).
3. N-Carbamoyl-L-aspartate <=> (S)-Dihydroorotate. (S)-Dihydroorotate + H2O <=> N-Carbamoyl-L-aspartate (R01993, EC 3.5.2.3). Catalysed by dihydroorotase: allB_1 (I41_05510).
4. (S)-Dihydroorotate <=> Orotate. (S)-Dihydroorotate + NAD+ <=> Orotate + H+ + NADH (R01869, EC 1.3.1.14). Catalysed by dihydroorotate dehydrogenase electron transfer subunit: pyrK (I41_35470); dihydroorotate dehydrogenase (NAD+) catalytic subunit: pyrD (I41_20290).
5. Orotate + 5-Phospho-alpha-D-ribose 1-diphosphate <=> Orotidine 5'-phosphate. Orotidine 5'-phosphate + Diphosphate <=> Orotate + 5-Phospho-alpha-D-ribose 1-diphosphate (R01870, EC 2.4.2.10). Catalysed by orotate phosphoribosyltransferase: pyrE (I41_51270).
6. Orotidine 5'-phosphate => UMP. Orotidine 5'-phosphate <=> UMP + CO2 (R00965, EC 4.1.1.23). Catalysed by orotidine-5'-phosphate decarboxylase: I41_06690.

[Pyrimidine deoxyribonucleotide biosynthesis, UDP => dTTP (module M00938, partly present)]
1. UDP => dUDP. dUDP + Thioredoxin disulfide + H2O <=> Thioredoxin + UDP (R02018, EC 1.17.4.1). Catalysed by ribonucleoside-diphosphate reductase alpha chain: nrdJ (I41_53050).
2. dUDP <=> dUTP. ATP + dUDP <=> ADP + dUTP (R02331, EC 2.7.4.6). Catalysed by nucleoside-diphosphate kinase: ndk.
3. dUTP => dUMP. Reaction R02100. No gene is listed for this step.
4. dUMP => dTMP. dUMP + 5,10-Methylenetetrahydrofolate <=> Dihydrofolate + dTMP (R02101, EC 2.1.1.45). Catalysed by thymidylate synthase: thyA (I41_51880). Alternatively: 5,10-Methylenetetrahydrofolate + dUMP + NADPH + H+ <=> Tetrahydrofolate + dTMP + NADP+ (R06613, EC 2.1.1.148). Catalysed by thymidylate synthase (FAD): thyX (I41_05000).
5. dTMP => dTDP. ATP + dTMP <=> ADP + dTDP (R02094, EC 2.7.4.9). Catalysed by dTMP kinase: tmk (I41_10770).
6. dTDP <=> dTTP. ATP + dTDP <=> ADP + dTTP (R02093, EC 2.7.4.6). Catalysed by nucleoside-diphosphate kinase: ndk.

[Deoxyribonucleotide biosynthesis, ADP/GDP/CDP/UDP => dATP/dGTP/dCTP/dUTP (module M00053, partly present)]
1. ADP => dADP. dADP + Thioredoxin disulfide + H2O <=> Thioredoxin + ADP (R02017, EC 1.17.4.1). Catalysed by ribonucleoside-diphosphate reductase alpha chain: nrdJ.
2. dADP => dATP. ATP + dADP <=> ADP + dATP (R01137, EC 2.7.4.6). Catalysed by nucleoside-diphosphate kinase: ndk.
3. New starting compound: GDP => dGDP. dGDP + Thioredoxin disulfide + H2O <=> GDP + Thioredoxin (R02019, EC 1.17.4.1). Catalysed by ribonucleoside-diphosphate reductase alpha chain: nrdJ.
4. dGDP => dGTP. ATP + dGDP <=> ADP + dGTP (R01857, EC 2.7.4.6). Catalysed by nucleoside-diphosphate kinase: ndk.
5. New starting compound: CDP => dCDP. dCDP + Thioredoxin disulfide + H2O <=> Thioredoxin + CDP (R02024, EC 1.17.4.1). Catalysed by ribonucleoside-diphosphate reductase alpha chain: nrdJ.
6. dCDP <=> dCTP. ATP + dCDP <=> ADP + dCTP (R02326, EC 2.7.4.6). Catalysed by nucleoside-diphosphate kinase: ndk.
7. New starting compound: UDP => dUDP. Reaction R02018 (nrdJ), as in step 1 of module M00938.
8. dUDP <=> dUTP. Reaction R02331 (ndk), as in step 2 of module M00938.

[Further reactions]
* Uracil => UMP. UMP + Diphosphate <=> Uracil + 5-Phospho-alpha-D-ribose 1-diphosphate (R00966, EC 2.4.2.9). Catalysed by uracil phosphoribosyltransferase: upp (I41_18130).
* UMP => Uridine. UMP + H2O <=> Uridine + Orthophosphate (R00963, EC 3.1.3.5). Catalysed by 5'-nucleotidase: nagD_2 (I41_04240); 5'/3'-nucleotidase: surE (I41_42730).
* Uridine <=> Uracil. Uridine + Orthophosphate <=> Uracil + alpha-D-Ribose 1-phosphate (R01876, EC 2.4.2.2). Catalysed by pyrimidine-nucleoside phosphorylase: pdp (I41_18190).
* dUMP => dUDP. ATP + dUMP <=> ADP + dUDP (R02098, EC 2.7.4.9). Catalysed by dTMP kinase: tmk.
* dUMP => Deoxyuridine. dUMP + H2O <=> Deoxyuridine + Orthophosphate (R02102, EC 3.1.3.5). Catalysed by 5'-nucleotidase: nagD_2; 5'/3'-nucleotidase: surE.
* Deoxyuridine <=> Uracil. Deoxyuridine + Orthophosphate <=> Uracil + 2-Deoxy-D-ribose 1-phosphate (R02484, EC 2.4.2.2). Catalysed by pyrimidine-nucleoside phosphorylase: pdp.
* dTMP => Thymidine. dTMP + H2O <=> Thymidine + Orthophosphate (R01569, EC 3.1.3.5). Catalysed by 5'-nucleotidase: nagD_2; 5'/3'-nucleotidase: surE.
* Thymidine <=> Thymine + 2-Deoxy-D-ribose 1-phosphate. Thymidine + Orthophosphate <=> Thymine + 2-Deoxy-D-ribose 1-phosphate (R01570, EC 2.4.2.2). Catalysed by pyrimidine-nucleoside phosphorylase: pdp.
* dTTP => dTMP. dTTP + H2O <=> dTMP + Diphosphate (R11323, EC 3.6.1.-). Catalysed by nucleoside triphosphate pyrophosphatase: yhdE (I41_30960).
* UTP => UMP. UTP + H2O <=> UMP + Diphosphate (R00662, EC 3.6.1.-). Catalysed by nucleoside triphosphate pyrophosphatase: yhdE.
* CTP => CMP. CTP + H2O <=> CMP + Diphosphate (R00515, EC 3.6.1.-). Catalysed by nucleoside triphosphate pyrophosphatase: yhdE.
* Cytosine => Uracil. Cytosine + H2O <=> Uracil + Ammonia (R00974, EC 3.5.4.1). Catalysed by cytosine/creatinine deaminase: tadA_2 (I41_20980).
* Cytosine <=> Cytidine. Cytidine + Orthophosphate <=> Cytosine + alpha-D-Ribose 1-phosphate (R02296, EC 2.4.2.2). Catalysed by pyrimidine-nucleoside phosphorylase: pdp.
* CMP => Cytidine. CMP + H2O <=> Cytidine + Orthophosphate (R00511, EC 3.1.3.5). Catalysed by 5'-nucleotidase: nagD_2; 5'/3'-nucleotidase: surE.
* CMP <=> CDP. ATP + CMP <=> ADP + CDP (R00512, EC 2.7.4.25). Catalysed by CMP/dCMP kinase: cmk (I41_13230).
* dCMP => Deoxycytidine. dCMP + H2O <=> Deoxycytidine + Orthophosphate (R01664, EC 3.1.3.5). Catalysed by 5'-nucleotidase: nagD_2; 5'/3'-nucleotidase: surE.
* dCMP <=> dCDP. ATP + dCMP <=> ADP + dCDP (R01665, EC 2.7.4.25). Catalysed by CMP/dCMP kinase: cmk.
* 2'-Deoxy-5-hydroxymethylcytidine-5'-diphosphate => 2'-Deoxy-5-hydroxymethylcytidine-5'-triphosphate. 2'-Deoxy-5-hydroxymethylcytidine-5'-diphosphate + ATP <=> 2'-Deoxy-5-hydroxymethylcytidine-5'-triphosphate + ADP (R00139, EC 2.7.4.6). Catalysed by nucleoside-diphosphate kinase: ndk.
* Deoxycytidine => Deoxyuridine. Deoxycytidine + H2O <=> Deoxyuridine + Ammonia (R02485, EC 3.5.4.5). Catalysed by cytidine deaminase: cdd (I41_18160).
* dCTP => dUTP. dCTP + H2O <=> dUTP + Ammonia (R02325, EC 3.5.4.13). Catalysed by dCTP deaminase: dcd (I41_20540).
* Cytidine => Uridine. Cytidine + H2O <=> Uridine + Ammonia (R01878, EC 3.5.4.5). Catalysed by cytidine deaminase: cdd.
* 5-Methylcytosine => Thymine. 5-Methylcytosine + H2O <=> Thymine + Ammonia (R01411, EC 3.5.4.1). Catalysed by cytosine/creatinine deaminase: tadA_2.
* 2',3'-Cyclic UMP => 3'-UMP. 2',3'-Cyclic UMP + H2O <=> 3'-UMP (R03538, EC 3.1.4.16). Catalysed by 2',3'-cyclic-nucleotide 2'-phosphodiesterase: I41_41930.
* 3'-UMP => Uridine. 3'-UMP + H2O <=> Uridine + Orthophosphate (R01877, EC 3.1.3.6). Catalysed by 5'/3'-nucleotidase: surE.
* 2',3'-Cyclic CMP => 3'-CMP. 2',3'-Cyclic CMP + H2O <=> 3'-CMP (R03929, EC 3.1.4.16). Catalysed by 2',3'-cyclic-nucleotide 2'-phosphodiesterase: I41_41930.
* 3'-CMP => Cytidine. 3'-CMP + H2O <=> Cytidine + Orthophosphate (R02370, EC 3.1.3.6). Catalysed by 5'/3'-nucleotidase: surE.

[Modules complete in this genome]
* Pyrimidine ribonucleotide biosynthesis, UMP => UDP/UTP,CDP/CTP (M00052)
